Organism: Niabella soli DSM 19437. Proteins placed by automatic annotation (unreviewed entries).

Member: 6-carboxytetrahydropterin synthase (EC 4.1.2.50). Genes: NIASO_19240 (W0F117), NIASO_19245 (W0F5X6)
  7,8-dihydroneopterin 3'-triphosphate + H2O = 6-carboxy-5,6,7,8-tetrahydropterin + triphosphate + acetaldehyde + 2 H(+) [RHEA:27966]
Member: 7-carboxy-7-deazaguanine synthase (EC 4.3.99.3). Genes: queE (NIASO_10685, W0EXJ1)
  6-carboxy-5,6,7,8-tetrahydropterin + H(+) = 7-carboxy-7-carbaguanine + NH4(+) [RHEA:27974]

Pathway: 7-cyano-7-deazaguanine biosynthesis (purine metabolism) in Niabella soli DSM 19437.
